Pathway: beta-Lactam resistance - Brachyspira intermedia
KEGG pathway bip01501
Organism: Brachyspira intermedia (Prokaryotes > Bacteria > Spirochaetota > Brachyspira)
The steps and any description are KEGG's general ones. This genome's genes are matched to them by orthology.
Class: Human Diseases > Drug resistance: antimicrobial

[Interactions and regulation (reference wiring, genes placed by orthology)]
- Bint_1886 [bla2] inhibits beta-Lactam antibiotics.
- beta-Lactam antibiotics inhibits Bint_1328 [mrcA], pbp1, pbp3 and the complex of mtrC + tolC/Bint_2667 [tolC].
- beta-Lactam antibiotics indirectly activates oppA group (oppA, appF, Bint_0052 [oppA], Bint_2146 [oppA], Bint_1388 [oppA], Bint_1715 [oppA], Bint_2579 [oppA], Bint_2580 [oppA], Bint_2581 [oppA], Bint_0426 [oppA], Bint_0736 [oppA], Bint_2039 [oppA], Bint_2040 [oppA], Bint_2455 [oppA], Bint_2456 [oppA], Bint_0761 [oppA], Bint_1799 [oppA], Bint_2129 [oppA], Bint_0756 [oppB], Bint_0757 [oppC], Bint_0758 [oppD]).
- oppA group indirectly activates bglX/Bint_1967 [nagZ].

[Genes]
- bglX (Bint_1966): beta-hexosaminidase [K01207; EC 3.2.1.52]
- Bint_1967: hypothetical protein [K01207; EC 3.2.1.52]
- Bint_0052: extracellular solute-binding protein, family 5 [K15580]
- Bint_2146: extracellular solute-binding protein family 5 [K15580]
- Bint_1388: ABC-type oligopeptide transport system, periplasmic component [K15580]
- Bint_1715: extracellular solute-binding protein, family 5 [K15580]
- Bint_2579: extracellular solute-binding protein, family 5 [K15580]
- Bint_2580: extracellular solute-binding protein, family 5 [K15580]
- Bint_2581: extracellular solute-binding protein, family 5 [K15580]
- Bint_0426: extracellular solute-binding protein, family 5 [K15580]
- Bint_0736: OppA, ABC-type oligopeptide transport system, periplasmic component [K15580]
- oppA (Bint_2641): oligopeptide ABC transporter periplasmic subunit [K15580]
- Bint_2039: extracellular solute-binding protein, family 5 [K15580]
- Bint_2040: extracellular solute-binding protein, family 5 [K15580]
- Bint_2455: ABC-type oligopeptide transport system, periplasmic component [K15580]
- Bint_2456: ABC-type oligopeptide transport system, periplasmic component [K15580]
- Bint_0761: OppA, ABC-type oligopeptide transport system, periplasmic component [K15580]
- Bint_1799: extracellular solute-binding protein, family 5 [K15580]
- Bint_2129: extracellular solute-binding protein, family 5 [K15580]
- Bint_0756: binding-protein-dependent transport system, membrane component [K15581]
- Bint_0757: binding-protein-dependent transport system, membrane component [K15582]
- Bint_0758: oligopeptide/dipeptide ABC transporter, ATPase subunit [K15583]
- appF (Bint_0759): oligopeptide/dipeptide ABC transporter, ATPase subunit [K10823]
- mtrC (Bint_2666): membrane fusion protein [K03585]
- tolC (Bint_2493): integral outer membrane protein TolC, efflux pump component [K12340]
- Bint_2667: outer membrane protein [K12340]
- Bint_1328: membrane carboxypeptidase [K05366; EC 2.4.99.28, 3.4.16.4]
- pbp1 (Bint_1849): transpeptidase involved in peptidoglycan synthesis (penicillin-binding protein 2) [K05515; EC 3.4.16.4]
- pbp3 (Bint_1798): penicillin-binding protein 3 [K03587; EC 3.4.16.4]
- Bint_1886: metallo-beta-lactamase [K17837; EC 3.5.2.6]
